# Retinol metabolism - Pseudomyrmex gracilis (graceful twig ant)
KEGG pathway pgc00830
Organism: Pseudomyrmex gracilis (graceful twig ant) (Eukaryotes > Animals > Insects > Hymenoptera)
Derived from the reference map by orthology, which does not show that the pathway is active here.
Class: Metabolism > Metabolism of cofactors and vitamins

Reactions:
- Retinoate => all-trans-Retinoyl-beta-glucuronide. Retinoate + UDP-glucuronate <=> all-trans-Retinoyl-beta-glucuronide + UDP (R02902, EC 2.4.1.17). Catalysed by glucuronosyltransferase: 109854100, 109854339, 109854851, 109855231, 109857356, 109857806, 109859296, 109863956, 109863961, 109864011.
- 11-cis-Retinol => 11-cis-Retinyl palmitate. Palmitoyl-CoA + 11-cis-Retinol <=> CoA + 11-cis-Retinyl palmitate (R08381, EC 2.3.1.76). Catalysed by diacylglycerol O-acyltransferase 1: mdy (109852637).
- 11-cis-Retinal <=> 11-cis-Retinol. 11-cis-Retinol + NADP+ <=> 11-cis-Retinal + NADPH + H+ (R08380, EC 1.1.1.-). Catalysed by retinol dehydrogenase 11: 109857489.
- 9-cis-Retinol <=> 9-cis-Retinal. 9-cis-Retinol + NADP+ <=> 9-cis-Retinal + NADPH + H+ (R08383, EC 1.1.1.-). Catalysed by dehydrogenase/reductase SDR family member 4: DHRS4 (109854976); retinol dehydrogenase 11: 109857489; retinol dehydrogenase 12: 109852106, 109854255, 109857490.
- Retinol <=> Retinal. Retinol + NAD+ <=> Retinal + NADH + H+ (R02124, EC 1.1.1.1, 1.1.1.105). Catalysed by S-(hydroxymethyl)glutathione dehydrogenase / alcohol dehydrogenase: Fdh (109854874); all-trans-retinol dehydrogenase (NAD+): firl (109851918), 109857519, 109857523, 109857529, 109864019, 109864020, 109864083, 109864171.
- Retinol => Retinyl ester. Acyl-CoA + Retinol <=> CoA + Retinyl ester (R02366, EC 2.3.1.76). Catalysed by diacylglycerol O-acyltransferase 1: mdy.
- Retinol <=> Retinyl palmitate. Palmitoyl-CoA + Retinol <=> CoA + Retinyl palmitate (R02367, EC 2.3.1.76). Catalysed by diacylglycerol O-acyltransferase 1: mdy.
- Retinol <=> Retinal. Retinol + NADP+ <=> Retinal + NADPH + H+ (R08379, EC 1.1.1.300). Catalysed by dehydrogenase/reductase SDR family member 4: DHRS4; retinol dehydrogenase 11: 109857489; retinol dehydrogenase 12: 109852106, 109854255, 109857490; retinol dehydrogenase 13: 109859409.
